Organism: Dictyobacter arantiisoli. Proteins placed by automatic annotation (unreviewed entries).

Sub-pathway: sulfite from sulfate
Step 1 of 3: sulfate adenylyltransferase (EC 2.7.7.4). Genes: sat (KDI_40630, A0A5A5THJ6)
  sulfate + ATP + H(+) = adenosine 5'-phosphosulfate + diphosphate [RHEA:18133]
Step 2 of 3: adenylyl-sulfate kinase (EC 2.7.1.25). Genes: cysC (KDI_40620, A0A5A5TH08)
  adenosine 5'-phosphosulfate + ATP = 3'-phosphoadenylyl sulfate + ADP + H(+) [RHEA:24152]

Pathway: hydrogen sulfide biosynthesis (sulfur metabolism) in Dictyobacter arantiisoli.
